Carbohydrate-active enzymes of one genome, by CAZy family (locus or protein name [GenBank protein]).
Glycoside Hydrolases (GH) in 19 proteins; GlycosylTransferases (GT) in 23 proteins; Carbohydrate-Binding Modules (CBM) in 7 proteins

GH2 (2): P8770_06250 [WGW20707.1]; P8770_09290 [WGW21243.1]
GH3 (2): P8770_09245 [WGW21234.1]; P8770_07000 (fragment) [WGW22472.1]
GH13 (2): P8770_01680 (TreC) [WGW21769.1]; P8770_03530 [WGW22100.1]
GH25 (1): P8770_03935 [WGW22173.1]
GH32 (1): P8770_09215 [WGW21229.1]
GH36 (1): P8770_07925 [WGW20999.1]
GH43+CBM91 (1): P8770_09275 [WGW21240.1]
GH65 (1): P8770_07485 [WGW20916.1]
GH73 (5): P8770_00105 [WGW21477.1]; P8770_10255 [WGW21416.1]; P8770_09100 [WGW21206.1]; P8770_10240 [WGW21413.1]; P8770_09820 [WGW21335.1]
GH73+CBM50+CBM50+CBM50+CBM50+CBM50 (1): P8770_07770 [WGW22479.1]
GH78 (1): P8770_09240 [WGW21233.1]
GT2 (10): P8770_00945 (fragment) [WGW22436.1]; P8770_10275 [WGW21420.1]; P8770_07170 (fragment) [WGW20859.1]; P8770_10290 [WGW21423.1]; P8770_07160 (fragment) [WGW20857.1]; P8770_07140 [WGW20853.1]; P8770_08000 [WGW21009.1]; P8770_10265 [WGW21418.1]; P8770_07150 (fragment) [WGW20855.1]; P8770_07165 (fragment) [WGW20858.1]
GT4 (5): P8770_10390 [WGW21442.1]; P8770_07355 [WGW20892.1]; P8770_07135 [WGW20852.1]; P8770_10385 [WGW21441.1]; P8770_07350 (Asp1) [WGW20891.1]
GT28 (1): P8770_04550 (MurG) [WGW22289.1]
GT51 (2): P8770_00180 [WGW21491.1]; P8770_00875 [WGW21625.1]
GT111 (1): P8770_10205 [WGW21406.1]
GT113 (1): P8770_10285 [WGW21422.1]
GT119 (2): P8770_04405 [WGW22261.1]; P8770_05210 [WGW22398.1]
GT125 (1): P8770_10210 [WGW21407.1]
CBM34+GH13 (1): P8770_03780 [WGW22146.1]
CBM50 (4): P8770_04835 [WGW22324.1]; P8770_05510 [WGW20566.1]; P8770_10520 [WGW21453.1]; P8770_05090 [WGW22374.1]

The entry described above is Limosilactobacillus fermentum EFEL6800.